Tyrosine metabolism in Prevotella copri 2 (metagenomic species pangenome msp_0224)
Subsystem of Gut microbiome atlas model msp_0224, a genome-scale metabolic model of Prevotella copri 2 (metagenomic species pangenome msp_0224). It holds 15 reactions.
The model file names no subsystems; reactions are grouped by the subsystem or pathway that their identifiers have in BiGG, VMH, KEGG or MetaCyc, so a group may be only a fragment of its pathway.

1. L-Tyrosine phenol-lyase (deaminating), EC 4.1.99.2
   H2O + L-Tyrosine => NH3 + Pyruvate + Phenol  (cytosol)

2. L-Tyrosine carboxy-lyase, EC 4.1.1.25, 4.1.1.28
   H+ + L-Tyrosine => CO2 + Tyramine  (cytosol)

3. 3-Fumarylpyruvate acylhydrolase, EC 3.7.1.5
   H2O + 3-Fumarylpyruvate => Pyruvate + H+ + Fumarate  (cytosol)

4. 3-Hydroxy-L-tyrosine carboxy-lyase, EC 4.1.1.25, 4.1.1.28
   H+ + L-Dopa => CO2 + Dopamine  (cytosol)

5. S-Adenosyl-L-methionine:catechol O-methyltransferase, EC 2.1.1.6
   S-Adenosyl-L-methionine + Dopamine => S-Adenosyl-homocysteine + H+ + 3-Methoxytyramine  (cytosol)

6. S-Adenosyl-L-methionine:catechol O-methyltransferase, EC 2.1.1.6
   S-Adenosyl-L-methionine + Homoprotocatechuate <=> S-Adenosyl-homocysteine + H+ + Homovanillate  (cytosol)

7. S-Adenosyl-L-methionine:catechol O-methyltransferase, EC 2.1.1.6
   S-Adenosyl-L-methionine + Dihydroxymandelic acid <=> S-Adenosyl-homocysteine + H+ + Vanillylmandelic acid  (cytosol)

8. S-Adenosyl-L-methionine:catechol O-methyltransferase, EC 2.1.1.6
   S-Adenosyl-L-methionine + Arterenol => S-Adenosyl-homocysteine + H+ + L-Normetanephrine  (cytosol)

9. 4-Hydroxyphenylacetate:CoA ligase (AMP-forming), EC 6.2.1.30, 6.2.1.-
   ATP + CoA + H+ + 4-Hydroxyphenylacetate => PPi + AMP + 4-Hydroxyphenylacetyl-CoA  (cytosol)

10. S-Adenosyl-L-methionine:catechol O-methyltransferase, EC 2.1.1.6
   S-Adenosyl-L-methionine + L-Adrenaline => S-Adenosyl-homocysteine + H+ + L-Metanephrine  (cytosol)

11. 5-carboxymethyl-2-hydroxymuconic-semialdehyde:NAD+ oxidoreductase, EC 1.2.1.45, 1.2.1.60
   H2O + NAD + 5-Carboxymethyl-2-hydroxymuconic semialdehyde => NADH + 2 H+ + 5-Carboxymethyl-2-hydroxymuconate  (cytosol)

12. 5-Carboxymethyl-2-hydroxymuconate, EC 5.3.3.10
   5-Carboxymethyl-2-hydroxymuconate => 5-Carboxy-2-oxohept-3-enedioate  (cytosol)

13. 5-Carboxymethyl-2-hydroxymuconic-semialdehyde:NADP+ oxidoreductase, EC 1.2.1.45
   H2O + NADP + 5-Carboxymethyl-2-hydroxymuconic semialdehyde => NADPH + 2 H+ + 5-Carboxymethyl-2-hydroxymuconate  (cytosol)

14. 3,4-Dihydroxyphenylethyleneglycol:NAD+ oxidoreductase, EC 1.1.1.1
   NADH + H+ + 3,4-Dihydroxymandelaldehyde => NAD + 3,4-Dihydroxyphenylethyleneglycol  (cytosol)

15. S-Adenosyl-L-methionine:catechol O-methyltransferase, EC 2.1.1.6
   S-Adenosyl-L-methionine + 3,4-Dihydroxyphenylethyleneglycol => S-Adenosyl-homocysteine + H+ + 3-Methoxy-4-hydroxyphenylethyleneglycol  (cytosol)